Organism: Tarenaya hassleriana
Source: MapMan bin assignment (PLAZA 5.0)

Genes assigned to this bin (31):
THA.LOC104800600, THA.LOC104815147, THA.LOC104802080, THA.LOC104815075, THA.LOC104819853, THA.LOC104813638, THA.LOC104801816, THA.LOC104805667, THA.LOC104811390, THA.LOC104810986, THA.LOC104815316, THA.LOC104810847, THA.LOC104817369, THA.LOC104806547, THA.LOC104804594, THA.LOC104806443, THA.LOC104826578, THA.LOC104826369, THA.LOC104819425, THA.LOC104813046, THA.LOC104822167, THA.LOC104820669, THA.LOC104813800, THA.LOC104814314, THA.LOC104812682,
THA.LOC104799490, THA.LOC104827209, THA.LOC104816338, THA.LOC104824229, THA.LOC104814234, THA.LOC104812619

MapMan bin: RNA biosynthesis > transcriptional regulation > B3  transcription factor superfamily > transcription factor (ARF)
Identifier: 15.5.5.1
Parent bin: RNA biosynthesis > transcriptional regulation > B3  transcription factor superfamily
